Protoheme biosynthesis in Tenacibaculum singaporense

Class: Porphyrin-containing compound metabolism. Proteins placed by automatic annotation (unreviewed entries).

Sub-pathway: protoheme from protoporphyrin-IX
Step 1 of 1: protoporphyrin ferrochelatase (EC 4.98.1.1); coproporphyrin ferrochelatase (EC 4.99.1.9). Genes: hemH (D6T69_07390, A0A3Q8RMU9)
  heme b + 2 H(+) = protoporphyrin IX + Fe(2+) [RHEA:22584]
  Fe-coproporphyrin III + 2 H(+) = coproporphyrin III + Fe(2+) [RHEA:49572]
